AGORA2 Lactobacillus gastricus PS3: Methionine and cysteine metabolism
Organism: Lactobacillus gastricus PS3
22 reactions and 31 genes.
Reactions are grouped by the subsystem they have in other AGORA2 strains.

- O-Acetyl-L-homoserine + Reduced thioredoxin + thiosulfate(2-) <=> Acetate + H+ + L-homocysteine + Sulfite + Oxidized thioredoxin in the cytoplasm. O-Acetyl-L-homoserine acetate-lyase (EC 2.5.1.49), encoded by 1144300.3.peg.1093.
- O-Acetyl-L-serine + Reduced thioredoxin + thiosulfate(2-) <=> Acetate + L-cysteine + H+ + Sulfite + Oxidized thioredoxin in the cytoplasm. cysteine synthase (Thiosulfate) (EC 2.5.1.47), encoded by 1144300.3.peg.241.
- L-cysteine + H2O => Hydrogen sulfide + Ammonium + Pyruvate in the cytoplasm. Cysteine Desulfhydrase (EC 4.4.1.1), encoded by g.24613.CDS.1606.
- O-Acetyl-L-homoserine + Hydrogen sulfide => Acetate + H+ + L-homocysteine in the cytoplasm. O-acetylhomoserine (thiol)-lyase (EC 2.5.1.49), encoded by 1144300.3.1093.peg.
- L-homocysteine + L-serine => L-cystathionine + H2O in the cytoplasm. Cystathionine Beta-Synthase (EC 4.2.1.22), encoded by 1144300.3.241_5.peg.
- L-cystathionine + H2O => 2-Oxobutanoate + L-cysteine + Ammonium in the cytoplasm. Cystathionine G-Lyase (EC 4.4.1.1), encoded by g.24613.CDS.1606.
- O-Acetyl-L-homoserine + L-cysteine => Acetate + L-cystathionine + H+ in the cytoplasm. O-Acetyl-L-homoserine succinate-lyase (adding cysteine) (EC 2.5.1.48), encoded by 1144300.3.1095.peg.
- L-cysteine + O-Succinyl-L-homoserine <=> L-cystathionine + H+ + Succinate in the cytoplasm. O-succinylhomoserine lyase reversible (EC 4.2.99.9), encoded by 1144300.3.peg.1095.
- S-Adenosyl-L-methionine + L-homocysteine => S-Adenosyl-L-homocysteine + H+ + L-methionine in the cytoplasm. homocysteine S-methyltransferase (EC 2.1.1.10), encoded by 1144300.3.26.peg.
- S-Adenosyl-L-homocysteine + H2O <=> Adenine + S-Ribosyl-L-homocysteine in the cytoplasm. S-adenosylhomocysteine nucleosidase reversible (EC 3.2.2.9), encoded by g.24613.CDS.1112 and g.24613.CDS.1112.
- S-Ribosyl-L-homocysteine => 4,5-dihydroxy-2,3-pentanedione + L-homocysteine in the cytoplasm. S-ribosylhomocysteine cleavage enzyme (EC 4.4.1.21), encoded by g.24613.CDS.1360.
- L-homocysteine + S-Methyl-L-methionine => H+ + 2 L-methionine in the cytoplasm. Homocysteine Methyltransferase (EC 2.1.1.10), encoded by g.24613.CDS.614.
- ATP + H2O + L-methionine => S-Adenosyl-L-methionine + phosphate + Diphosphate in the cytoplasm. Methionine Adenosyltransferase (EC 2.5.1.6), encoded by g.24613.CDS.1139.
- L-Methionine Sulfoxide + Reduced thioredoxin <=> H2O + L-methionine + Oxidized thioredoxin in the cytoplasm. L-methionine-S-oxide reductase, reversible (EC 1.8.4.13, 1.8.4.14), encoded by g.24613.CDS.1880.
- 5 Methyltetrahydropteroyltri L glutamate + L-homocysteine => L-methionine + Tetrahydropteroyltri L glutamate in the cytoplasm. 5 methyltetrahydropteroyltriglutamate homocysteine S methyltransferase (EC 2.1.1.14), encoded by 1144300.3.1513_20.peg or 1144300.3.1514_20.peg.
- O-Acetyl-L-serine + Hydrogen sulfide => Acetate + L-cysteine + H+ in the cytoplasm. cysteine synthase (EC 2.5.1.47), encoded by 1144300.3.241_5.peg.
- Hydrogen sulfide + O-Succinyl-L-homoserine => H+ + L-homocysteine + Succinate in the cytoplasm. O-succinylhomoserine lyase (H2S), irreversible (EC 4.2.99.9), encoded by 1144300.3.peg.1095.
- L-homoserine + Succinyl-CoA => CoA + O-Succinyl-L-homoserine in the cytoplasm. homoserine O-succinyltransferase (EC 2.3.1.46), encoded by 1144300.3.1094.peg or 1144300.3.242.peg.
- H2O + O-Succinyl-L-homoserine => 2-Oxobutanoate + H+ + Ammonium + Succinate in the cytoplasm. O-succinylhomoserine lyase (elimination), encoded by g.24613.CDS.1663.
- 3-Mercaptolactate + NAD+ <=> H+ + 3-mercaptopyruvate + NADH in the cytoplasm. 3-Mercaptolactate:NAD+ Oxidoreductase (EC 1.1.1.27), encoded by g.24613.CDS.458 or g.24613.CDS.786 or g.24613.CDS.775 or g.24613.CDS.36 or g.24613.CDS.1669.
- Acetyl-CoA + L-serine => O-Acetyl-L-serine + CoA in the cytoplasm. Serine acetyltransferase (EC 2.3.1.30), encoded by 1144300.3.1049_2.peg or 1144300.3.1061_4.peg or 1144300.3.1185_2.peg or 1144300.3.1509_4.peg or 1144300.3.753_4.peg or 1144300.3.87_3.peg.
- 2-keto-4-methylthiobutyrate + L-glutamate => 2-Oxoglutarate + L-methionine in the cytoplasm. 2-keto-4-methylthiobutyrate transamination (EC 2.6.1.5, 2.6.1.57), encoded by g.24613.CDS.37 or g.24613.CDS.1820.